MapMan bin: Protein homeostasis > proteolysis > serine-type peptidase activities > S28-class serine carboxypeptidase
Species: Oryza alta
Database: MapMan bin assignment (PLAZA 5.0)
Identifier: 19.4.2.7
Parent bin: Protein homeostasis > proteolysis > serine-type peptidase activities

Genes assigned to this bin (10):
- GWHGAZTO088596
- GWHGAZTO061664
- GWHGAZTO005241
- GWHGAZTO057590
- GWHGAZTO010521
- GWHGAZTO061662
- GWHGAZTO009349
- GWHGAZTO039833
- GWHGAZTO009352
- GWHGAZTO062711
